MapMan bin: Solute transport > carrier-mediated transport > plastidial nitrite transporter (NITR2)
Species: Olea europaea
Database: MapMan bin assignment (PLAZA 5.0)
Identifier: 24.2.23
Parent bin: Solute transport > carrier-mediated transport

Genes assigned to this bin (1):
- Oeu048731.1
